# Nicotinate and nicotinamide metabolism - Vigna radiata (mung bean)
KEGG pathway vra00760
Organism: Vigna radiata (mung bean) (Eukaryotes > Plants > Eudicots > Pea family)
The steps and any description are KEGG's general ones. This genome's genes are matched to them by orthology.
Class: Metabolism > Metabolism of cofactors and vitamins

NAD biosynthesis, aspartate => quinolinate => NAD (module M00115, complete in this genome):
1) L-Aspartate => Iminoaspartate. L-Aspartate + Oxygen <=> Iminoaspartate + Hydrogen peroxide (R00481, EC 1.4.3.16). Catalysed by L-aspartate oxidase: 106771680.
2) Iminoaspartate => Quinolinate. Quinolinate + 2 H2O + Orthophosphate <=> Iminoaspartate + Glycerone phosphate (R04292, EC 2.5.1.72). Catalysed by quinolinate synthase: 106753329.
3) Quinolinate => Nicotinate D-ribonucleotide. Nicotinate D-ribonucleotide + Diphosphate + CO2 <=> Quinolinate + 5-Phospho-alpha-D-ribose 1-diphosphate (R03348, EC 2.4.2.19). Catalysed by nicotinate-nucleotide pyrophosphorylase (carboxylating): 106776398.
4) Nicotinate D-ribonucleotide <=> Deamino-NAD+. ATP + Nicotinate D-ribonucleotide <=> Diphosphate + Deamino-NAD+ (R03005, EC 2.7.7.1, 2.7.7.18). Catalysed by nicotinamide mononucleotide adenylyltransferase: 106765364.
5) Deamino-NAD+ => NAD+. ATP + Deamino-NAD+ + L-Glutamine + H2O <=> AMP + Diphosphate + NAD+ + L-Glutamate (R00257, EC 6.3.5.1). Catalysed by NAD+ synthase (glutamine-hydrolysing): 106769135.

Further reactions:
  Nicotinate D-ribonucleotide <=> Nicotinate. Nicotinate D-ribonucleotide + Diphosphate + ADP + Orthophosphate <=> Nicotinate + 5-Phospho-alpha-D-ribose 1-diphosphate + ATP + H2O + H+ (R01724, EC 6.3.4.21). Catalysed by nicotinate phosphoribosyltransferase: 106768959, 106776632.
  Nicotinate D-ribonucleotide => Nicotinate D-ribonucleoside. Nicotinate D-ribonucleotide + H2O <=> Nicotinate D-ribonucleoside + Orthophosphate (R03346, EC 3.1.3.5, 3.1.3.-). Catalysed by 5'/3'-nucleotidase: 106760927, 106761357, 106773028, 106776931; pyrimidine and pyridine-specific 5'-nucleotidase: 106754829, 106757689.
  Nicotinate D-ribonucleoside => Nicotinate. Nicotinate D-ribonucleoside + H2O <=> Nicotinate + D-Ribose (R10046, EC 3.2.2.3). Catalysed by uridine nucleosidase: 106753561, 106756744.
  Deamino-NAD+ => Nicotinate D-ribonucleotide. Deamino-NAD+ + H2O <=> AMP + Nicotinate D-ribonucleotide (R03004, EC 3.6.1.22, 3.6.1.9). Catalysed by ectonucleotide pyrophosphatase/phosphodiesterase family member 1/3: 106765779, 106770641; NAD+ diphosphatase: 106757686, 106769400; ADP-ribose/NAD+ diphosphatase: 106764303, 106765696, 106776017, 106779618, 106779970.
  Nicotinamide => Nicotinate. Nicotinamide + H2O <=> Nicotinate + Ammonia (R01268, EC 3.5.1.19). Catalysed by nicotinamidase: 106755153, 106767203.
  NAD+ => Nicotinamide D-ribonucleotide. NAD+ + H2O <=> AMP + Nicotinamide D-ribonucleotide (R00103, EC 3.6.1.22, 3.6.1.9). Catalysed by ectonucleotide pyrophosphatase/phosphodiesterase family member 1/3: 106765779, 106770641; NAD+ diphosphatase: 106757686, 106769400; ADP-ribose/NAD+ diphosphatase: 106764303, 106765696, 106776017, 106779618, 106779970.
  Nicotinamide D-ribonucleotide <=> NAD+. ATP + Nicotinamide D-ribonucleotide <=> Diphosphate + NAD+ (R00137, EC 2.7.7.1, 2.7.7.18). Catalysed by nicotinamide mononucleotide adenylyltransferase: 106765364.
  NAD+ => NADP+. ATP + NAD+ <=> ADP + NADP+ (R00104, EC 2.7.1.23). Catalysed by NAD+ kinase: 106756461, 106762680, 106764703, 106779551.
  NAD+ => Nicotinamide. NAD+ + Histone N6-acetyl-L-lysine + H2O <=> Nicotinamide + Histone-L-lysine + O-Acetyl-ADP-ribose + H+ (R10633, EC 2.3.1.286). Catalysed by NAD-dependent protein deacetylase/lipoamidase sirtuin 4: 106779748; NAD-dependent protein deacetylase sirtuin 6: 106779609.
  NAD+ => Nicotinamide. NAD+ + Protein N6-acetyl-L-lysine + H2O <=> Nicotinamide + Protein lysine + O-Acetyl-ADP-ribose + H+ (R10634, EC 2.3.1.286). Catalysed by NAD-dependent protein deacetylase/lipoamidase sirtuin 4: 106779748; NAD-dependent protein deacetylase sirtuin 6: 106779609.
  Nicotinamide D-ribonucleotide => Nicotinamide-beta-riboside. Nicotinamide D-ribonucleotide + H2O <=> Nicotinamide-beta-riboside + Orthophosphate (R02323, EC 3.1.3.5, 3.1.3.-). Catalysed by 5'/3'-nucleotidase: 106760927, 106761357, 106773028, 106776931; pyrimidine and pyridine-specific 5'-nucleotidase: 106754829, 106757689.
  Nicotinamide-beta-riboside => Nicotinamide. Nicotinamide-beta-riboside + H2O <=> Nicotinamide + D-Ribose (R01273, EC 3.2.2.3). Catalysed by uridine nucleosidase: 106753561, 106756744.

Modules complete in this genome:
  NAD biosynthesis, aspartate => quinolinate => NAD (M00115)
